Minicystis-rosea (paromita98/RECONSTRUCTION-OF-GENOME-SCALE-METABOLIC-MODEL): glucosinolate biosynthesis from homomethionine
Organism: Minicystis rosea
7 reactions and 4 genes.

1. L-Cysteine hydrogen-sulfide-lyase (deaminating; pyruvate-forming) (rxn00566_c0), EC 4.4.1.1, 4.2.1.15
   H2O + L-Cysteine => Pyruvate + H+ + NH3 + H2S  (cytosol)
   Genes: NZ_CP016211_1_13110955_13112073 or NZ_CP016211_1_5854424_5853300 or NZ_CP016211_1_9804865_9805869

2. L-Cystine L-Cysteine-lyase (deaminating) (rxn01735_c0), EC 4.4.1.1, 4.2.1.15
   H2O + L-Cystine <=> Pyruvate + NH3 + Thiocysteine  (cytosol)
   Genes: NZ_CP016211_1_13110955_13112073 or NZ_CP016211_1_5854424_5853300 or NZ_CP016211_1_9804865_9805869

3. Cystathionine L-homocysteine-lyase (deaminating) (rxn00950_c0), EC 4.4.1.13, 4.4.1.6, 4.4.1.8
   H2O + Cystathionine => Pyruvate + NH3 + Homocysteine  (cytosol)
   Genes: NZ_CP016211_1_13110910_13112079

4. Selenocystathionine L-homocysteine-lyase (deaminating) (rxn03379_c0), EC 4.4.1.13, 4.4.1.6, 4.4.1.8
   H2O + Selenocystathionine => Pyruvate + NH3 + Selenohomocysteine  (cytosol)
   Genes: NZ_CP016211_1_13110910_13112079

5. S-Alkyl-L-cysteine alkylthiol-lyase (deaminating) (rxn06282_c0), EC 4.4.1.13, 4.4.1.6, 4.4.1.8
   H+ + H2O + S-Alkyl-L-cysteine => Pyruvate + NH3 + Alkyl thiol  (cytosol)
   Genes: NZ_CP016211_1_13110910_13112079

6. RS-CH2-CH(NH3+)COO- thiol-lyase (deaminating) (rxn06404_c0), EC 4.4.1.13, 4.4.1.6, 4.4.1.8
   H+ + H2O + S-Aryl-L-cysteine => Pyruvate + NH3 + RSH  (cytosol)
   Genes: NZ_CP016211_1_13110910_13112079

7. L-cystathionine L-homocysteine-lyase (deaminating; pyruvate-forming) (rxn15166_c0), EC 4.4.1.13, 4.4.1.6, 4.4.1.8
   H2O + (2R)-2-azaniumyl-4-{[(2R)-2-azaniumyl-2-carboxylatoethyl]sulfanyl}butanoate => Pyruvate + NH3 + Homocysteine  (cytosol)
   Genes: NZ_CP016211_1_13110910_13112079